# Vitamin B6 metabolism - Acetobacter orientalis
KEGG pathway aot00750
Organism: Acetobacter orientalis (Prokaryotes > Bacteria > Alphaproteobacteria > Acetobacter)
Projected from a reference pathway through KEGG orthologs, so not all of it need apply to this organism.
Class: Metabolism > Metabolism of cofactors and vitamins

Pyridoxal phosphate biosynthesis, erythrose-4P => pyridoxal-P (module M00124, partly present):
1) D-Erythrose 4-phosphate <=> 4-Phospho-D-erythronate. Reaction R01825. No gene is listed for this step.
2) 4-Phospho-D-erythronate <=> 2-Oxo-3-hydroxy-4-phosphobutanoate. Reaction R04210. No gene is listed for this step.
3) 2-Oxo-3-hydroxy-4-phosphobutanoate <=> O-Phospho-4-hydroxy-L-threonine. O-Phospho-4-hydroxy-L-threonine + 2-Oxoglutarate <=> 2-Oxo-3-hydroxy-4-phosphobutanoate + L-Glutamate (R05085, EC 2.6.1.52). Catalysed by phosphoserine aminotransferase: AcetOri_orf03062.
4) O-Phospho-4-hydroxy-L-threonine => 2-Amino-3-oxo-4-phosphonooxybutyrate. O-Phospho-4-hydroxy-L-threonine + NAD+ <=> 2-Amino-3-oxo-4-phosphonooxybutyrate + NADH + H+ (R05681, EC 1.1.1.262). Catalysed by 4-hydroxythreonine-4-phosphate dehydrogenase: AcetOri_orf04083.
5) 2-Amino-3-oxo-4-phosphonooxybutyrate => 3-Amino-2-oxopropyl phosphate. 2-Amino-3-oxo-4-phosphonooxybutyrate <=> 3-Amino-2-oxopropyl phosphate + CO2 (R07406, EC 1.1.1.262). Catalysed by 4-hydroxythreonine-4-phosphate dehydrogenase: AcetOri_orf04083.
6) 3-Amino-2-oxopropyl phosphate => Pyridoxine phosphate. 3-Amino-2-oxopropyl phosphate + 1-Deoxy-D-xylulose 5-phosphate <=> Pyridoxine phosphate + Orthophosphate + 2 H2O (R05838, EC 2.6.99.2). Catalysed by pyridoxine 5-phosphate synthase: AcetOri_orf04081.
7) Pyridoxine phosphate => Pyridoxal phosphate. Pyridoxine phosphate + Oxygen <=> Hydrogen peroxide + Pyridoxal phosphate (R00278, EC 1.4.3.5). Catalysed by pyridoxamine 5'-phosphate oxidase: AcetOri_orf00341.

Further reactions:
- O-Phospho-4-hydroxy-L-threonine => 4-Hydroxy-L-threonine. O-Phospho-4-hydroxy-L-threonine + H2O <=> 4-Hydroxy-L-threonine + Orthophosphate (R05086, EC 4.2.3.1). Catalysed by threonine synthase: AcetOri_orf01085.
- Pyridoxine <=> Pyridoxal. Pyridoxine + Oxygen <=> Pyridoxal + Hydrogen peroxide (R01711, EC 1.4.3.5). Catalysed by pyridoxamine 5'-phosphate oxidase: AcetOri_orf00341.
- Pyridoxamine phosphate => Pyridoxal phosphate. Pyridoxamine phosphate + H2O + Oxygen <=> Pyridoxal phosphate + Ammonia + Hydrogen peroxide (R00277, EC 1.4.3.5). Catalysed by pyridoxamine 5'-phosphate oxidase: AcetOri_orf00341.
- Pyridoxamine <=> Pyridoxal. Pyridoxamine + H2O + Oxygen <=> Pyridoxal + Ammonia + Hydrogen peroxide (R01710, EC 1.4.3.5). Catalysed by pyridoxamine 5'-phosphate oxidase: AcetOri_orf00341.
